GMP biosynthesis in Spirosoma rhododendri

Class: Purine metabolism. Proteins placed by automatic annotation (unreviewed entries).

Sub-pathway: GMP from XMP (L-Gln route)
Step 1 of 1: GMP synthase (glutamine-hydrolyzing) (EC 6.3.5.2). Genes: guaA (HH216_00425, A0A7L5DI48)
  XMP + L-glutamine + ATP + H2O = GMP + L-glutamate + AMP + diphosphate + 2 H(+) [RHEA:11680]
